Pathway: Vancomycin resistance - Humisphaera borealis
KEGG pathway hbs01502
Organism: Humisphaera borealis (Prokaryotes > Bacteria > Planctomycetota > Humisphaera)
Genes are placed on KEGG's reference pathway by orthology. The organism may not use every step.
Class: Human Diseases > Drug resistance: antimicrobial

Vancomycin (VCM) is a glycopeptide antibiotic agent that inhibits the synthesis of peptidolgycan in the production of bacterial cell walls. It is active in most Gram-positive bacteria and acts by binding to the D-Ala-D-Ala C-terminus of pentapeptide, thus blocking the addition of subunits to the peptidoglycan backbone. The resistance to VCM was first described among enterococci in the late 1980s in Europe. Subsequently, vancomycin-resistant enteococci (VRE) have been observed in many countries. The genes encoding resistance are carried on plasmids that can tranfer themselves from cell to cell and on tranponsons that can jump from plamids to the chromosome. Up to now, at least six resistance operon types are characterized, namely VanA, VanB, VanC, VanD, VanE and VanG. The VanA and VanB operons are detected on plasmids or in the chromosome, whereas the rest are found in the chromosome. In addition, Streptomyces, which is non-pathogenic, non-glycopeptide-producing actinomycete, also shows high-level resistance to VCM. In Streptomyces, novel genes (vanK and vanJ) are characterized with no counterparts found in the resistance clusters of pathogenic bacteria. The expression of vancomycin resistance pathway is induced by the VanS-VanR two component system, and D-Ala-D-Lac or D-Ala-D-Ser dipsipeptides are formed in place of D-Ala-D-Ala dipeptide. Thus, VCM cannot bind to pentadepsipeptide[D-Lac] or pentadepsipeptide[D-Ser]. The D-Ala-D-Lac variation shows high levels of resistance to VCM, especially in VanA type, wheras the D-Ala-D-Ser variation shows low levels of resistance. The modified pepidoglycan can interact with cross-linking enzymes (PBPs), thus cell wall is successfully formed.

Genes:
  IPV69_22705: D-alanine--D-alanine ligase [K01921; EC 6.3.2.4]
  alr (IPV69_05640): alanine racemase [K01775; EC 5.1.1.1]
  IPV69_08480: alanine racemase [K01775; EC 5.1.1.1]
  IPV69_22735: UDP-N-acetylmuramoyl-tripeptide--D-alanyl-D-alanine ligase [K01929; EC 6.3.2.10]
  mraY (IPV69_22730): phospho-N-acetylmuramoyl-pentapeptide-transferase [K01000; EC 2.7.8.13]
  IPV69_22720: UDP-N-acetylglucosamine--N-acetylmuramyl-(pentapeptide) pyrophosphoryl-undecaprenol N-acetylglucosamine transferase [K02563; EC 2.4.1.227]
